Histidine metabolism in Planktothrix mougeotii
Subsystem of Planktothrix_mougeotii_NIVA-CYA_405_net_KBase_model (jackmeersman/ComputationalBiologyResearch), a genome-scale metabolic model of Planktothrix mougeotii. It holds 15 reactions and 16 genes.
The model file names no subsystems; reactions are grouped by the subsystem or pathway that their identifiers have in BiGG, VMH, KEGG or MetaCyc, so a group may be only a fragment of its pathway.

1. 5-Amino-2-oxopentanoate:2-oxoglutarate aminotransferase (rxn02320_c0), EC 2.6.1.9
   2-Oxoglutarate + L-histidinol-phosphate <-> L-Glutamate + imidazole acetol-phosphate  (cytosol_0)
   Genes: kb|g.215939.CDS.4000

2. N-Formimino-L-glutamate formiminohydrolase (rxn01639_c0), EC 3.5.3.8
   L-Glutamate + Formamide -> H2O + N-Formimino-L-glutamate  (cytosol_0)
   Genes: kb|g.215939.CDS.3410

3. 5-Formiminotetrahydrofolate:L-glutamate N-formiminotransferase (rxn01641_c0), EC 2.1.2.5
   L-Glutamate + 5-Formiminotetrahydrofolate <-> Tetrahydrofolate + N-Formimino-L-glutamate  (cytosol_0)
   Genes: kb|g.215939.CDS.2685

4. 1 5 phospho D ribosyl ATP diphosphate phospho alpha D ribosyl transferase (rxn00789_c0), EC 2.4.2.17
   ATP + PRPP -> PPi + H+ + Phosphoribosyl-ATP  (cytosol_0)
   Genes: ((kb|g.215939.CDS.2380)) or ((kb|g.215939.CDS.2894))

5. Phosphoribosyl-ATP pyrophosphohydrolase (rxn02834_c0), EC 3.6.1.31
   H2O + Phosphoribosyl-ATP -> PPi + 2 H+ + Phosphoribosyl-AMP  (cytosol_0)
   Genes: (kb|g.215939.CDS.201 or kb|g.215939.CDS.3187) and (kb|g.215939.CDS.201 or kb|g.215939.CDS.3187)

6. 1-(5-phospho-D-ribosyl)-AMP 1,6-hydrolase (rxn02835_c0), EC 3.5.4.19
   H2O + Phosphoribosyl-AMP <-> phosphoribosylformiminoaicar-phosphate  (cytosol_0)
   Genes: (kb|g.215939.CDS.3187 or kb|g.215939.CDS.201) and (kb|g.215939.CDS.201 or kb|g.215939.CDS.3187)

7. N 5 Phospho D ribosylformimino 5 amino 1 5 phospho D ribosyl 4 imidazolecarboxamide ketol isomerase (rxn03175_c0), EC 5.3.1.16
   H+ + phosphoribosylformiminoaicar-phosphate <-> phosphoribulosylformimino-AICAR-phosphate  (cytosol_0)
   Genes: kb|g.215939.CDS.469

8. Imidazole-glycerol-3-phosphate synthase (rxn03135_c0), EC 2.4.2.-, 4.1.3.-, 4.3.2.10
   L-Glutamine + phosphoribulosylformimino-AICAR-phosphate -> L-Glutamate + 2 H+ + D-erythro-imidazol-glycerol-phosphate + AICAR  (cytosol_0)
   Genes: (kb|g.215939.CDS.3882) and (kb|g.215939.CDS.2808)

9. D-erythro-1-(Imidazol-4-yl)glycerol 3-phosphate hydro-lyase (rxn02473_c0), EC 4.2.1.19
   D-erythro-imidazol-glycerol-phosphate -> H2O + imidazole acetol-phosphate  (cytosol_0)
   Genes: kb|g.215939.CDS.4392

10. L-Histidinol-phosphate phosphohydrolase (rxn02160_c0), EC 3.1.3.15
   H2O + L-histidinol-phosphate -> Phosphate + L-Histidinol  (cytosol_0)
   Genes: kb|g.215939.CDS.3946

11. L-Histidinol:NAD+ oxidoreductase (rxn02159_c0), EC 1.1.1.23
   NAD + L-Histidinol <-> NADH + H+ + L-Histidinal  (cytosol_0)
   Genes: ((kb|g.215939.CDS.4624)) or ((kb|g.215939.CDS.4624))

12. L-Histidinal:NAD+ oxidoreductase (rxn00863_c0), EC 1.1.1.23
   H2O + NAD + L-Histidinal -> NADH + 2 H+ + L-Histidine  (cytosol_0)
   Genes: ((kb|g.215939.CDS.4624)) or ((kb|g.215939.CDS.4624))

13. L histidine carboxy lyase histamine forming (rxn00866_c0), EC 4.1.1.22, 4.1.1.28
   H+ + L-Histidine <-> CO2 + Histamine  (cytosol_0)
   Genes: kb|g.215939.CDS.2002

14. Imidazole acetaldehyde:NAD+ oxidoreductase (rxn02853_c0), EC 1.2.1.3
   H2O + NAD + Imidazole acetaldehyde -> NADH + 2 H+ + 4-Imidazoleacetate  (cytosol_0)
   Genes: kb|g.215939.CDS.3698

15. 4,5-Dihydro-4-oxo-5-imidazolepropanoate hydro-lyase (rxn02085_c0), EC 4.2.1.49
   H+ + 4-Imidazolone-5-propanoate <-> H2O + Urocanate  (cytosol_0)
   Genes: kb|g.215939.CDS.3730